Organism: Pseudomonas jinjuensis. Proteins placed by automatic annotation (unreviewed entries).

Other members. Genes: SAMN05216193_10827 (A0A1H0H1L5), SAMN05216193_10828 (A0A1H0H1S0)

Pathway: methylamine degradation (one-carbon metabolism) in Pseudomonas jinjuensis.
